2710587.3 (emmamglass/ProbioticsAndWomensHealth): Tropane, piperidine and pyridine alkaloid biosynthesis
Organism: Pseudomonas iridis
3 reactions and 2 genes.
The model file names no subsystems; reactions are grouped by the subsystem or pathway that their identifiers have in BiGG, VMH, KEGG or MetaCyc, so a group may be only a fragment of its pathway.
Identifiers like dov:DSCO28_56500 are KEGG genes, often of other species, which seem to stand in for this genome's matching genes.

reaction | equation | compartment | EC | gene rule | PMID
rxn01664_c: (S)-2-Amino-6-Oxohexanoate Hydro-Lyase (Spontaneous) | delta1-Piperideine-6-L-carboxylate + H2O + H+ ⇌ 2-Aminoadipate 6-semialdehyde | cytosol | 1.4.1.18 | dov:DSCO28_56500 | -
rxn00309_c: L-Lysine:NAD+ 6-oxidoreductase (deaminating) | H2O + NAD + L-Lysine ⇌ Allysine + NADH + NH3 + H+ | cytosol | 1.4.1.18 | dov:DSCO28_56500 | -
rxn00015_c: Putrescine:putrescine 4-aminobutyltransferase (ammonia-forming) | 2 Putrescine ⇌ Homospermidine + NH3 | cytosol | 2.5.1.44 | psk:U771_27265 | -